Organism: Chenopodium quinoa
Source: MapMan bin assignment (MapMan store resource 546)

Genes assigned to this bin (2):
- aur62027068-ra
- aur62030909-ra

MapMan bin: Solute transport > carrier-mediated transport > MFS superfamily > organic anion transporter (OATP)
Identifier: 24.2.2.12
Parent bin: Solute transport > carrier-mediated transport > MFS superfamily
